A KEGG organism pathway
Organism: Humibacter ginsenosidimutans (Prokaryotes > Bacteria > Actinomycetota > Humibacter)
Projected from a reference pathway through KEGG orthologs, so not all of it need apply to this organism.
Only part of this genome's gene assignments is listed here.

## Genes
  FPZ11_08495: RNA degradosome polyphosphate kinase [K00937; EC 2.7.4.1]
  FPZ11_00575: polyribonucleotide nucleotidyltransferase [K00962; EC 2.7.7.8]
  FPZ11_05745: phosphopyruvate hydratase [K01689; EC 4.2.1.11]
  FPZ11_06370: phosphopyruvate hydratase [K01689; EC 4.2.1.11]
  FPZ11_15200: phosphopyruvate hydratase [K01689; EC 4.2.1.11]
  dnaK (FPZ11_11970): molecular chaperone DnaK [K04043]
  groL (FPZ11_08245): chaperonin GroEL [K04077; EC 5.6.1.7]
  FPZ11_03670: Rne/Rng family ribonuclease [K08300; EC 3.1.26.12]

The pathway described above: RNA degradation - Humibacter ginsenosidimutans
KEGG pathway huw03018
Class: Genetic Information Processing > Folding, sorting and degradation

The correct processing, quality control and turnover of cellular RNA molecules are critical to many aspects in the expression of genetic information. In eukaryotes, two major pathways of mRNA decay exist and both pathways are initiated by poly(A) shortening of the mRNA. In the 5' to 3' pathway, this is followed by decapping which then permits the 5' to 3' exonucleolytic degradation of transcripts. In the 3' to 5' pathway, the exosome, a large multisubunit complex, plays a key role. The exosome exists in archaeal cells, too. In bacteria, endoribonuclease E, a key enzyme involved in RNA decay and processing, organizes a protein complex called degradosome. RNase E or R interacts with the phosphate-dependent exoribonuclease polynucleotide phosphorylase, DEAD-box helicases, and additional factors in the RNA-degrading complex.
